Organism: Cucumis sativus
Source: MapMan bin assignment (MapMan store resource 536)

Genes assigned to this bin (1):
- csav3_6g016950

MapMan bin: Protein modification > lipidation > Cys-linked S-acylation > group-B protein S-acyltransferase activities > protein S-acyltransferase
Identifier: 18.3.3.2.4
Parent bin: Protein modification > lipidation > Cys-linked S-acylation > group-B protein S-acyltransferase activities
